Organism: Escherichia coli Nissle 1917
Source: ECOL316435-WGSCyc 22.0 (computationally predicted pathway/genome database)

Reactions in order:
1. (S)-(+)-allantoin + H2O => H+ + allantoate (EC 3.5.2.5)
   enzyme: Allantoinase, encoded by GNBM-1626
2. H2O + allantoate => S-(-)-ureidoglycolate + urea (EC 3.5.3.4)
   no enzyme is linked to this step in the database

Genes (1): GNBM-1626

The pathway described above is: allantoin degradation to ureidoglycolate I (urea producing)

Identifier: PWY-5697
Pathway class: Allantoin Degradation
Evidence: computational
